External stimuli response > virus > tobamovirus multiplication > small GTPase (ARL8)
Calamus simplicifolius, MapMan bin assignment (PLAZA 5.0)

Identifier: 26.11.2.4
Parent bin: External stimuli response > virus > tobamovirus multiplication

Genes assigned to this bin (4):
CALSI_Maker00013351, CALSI_Maker00013111, CALSI_Maker00022930, CALSI_Maker00003132
